Protein biosynthesis > ribosome biogenesis > large ribosomal subunit (LSU) > LSU processome > 60S ribosomal subunit cytoplasmic maturation > maturation factor (OLI2)
Dioscorea dumetorum, MapMan bin assignment (PLAZA 5.0)

Identifier: 17.1.2.2.3.6
Parent bin: Protein biosynthesis > ribosome biogenesis > large ribosomal subunit (LSU) > LSU processome > 60S ribosomal subunit cytoplasmic maturation

Genes assigned to this bin (2):
- DDU115G0020
- DDU506G0320
